Pathway: Lysine biosynthesis - Chitinirhabdus sediminis
KEGG pathway cses00300
Organism: Chitinirhabdus sediminis (Prokaryotes > Bacteria > Betaproteobacteria > Chitinirhabdus)
Projected from a reference pathway through KEGG orthologs, so not all of it need apply to this organism.
Only part of this genome's gene assignments is listed here.
Class: Metabolism > Amino acid metabolism

Reactions
- 4-Phospho-L-aspartate => L-Aspartate 4-semialdehyde. L-Aspartate 4-semialdehyde + Orthophosphate + NADP+ <=> 4-Phospho-L-aspartate + NADPH + H+ (R02291, EC 1.2.1.11). Catalysed by aspartate-semialdehyde dehydrogenase: asd (ACTSKR_15785).
- (2S,4S)-4-Hydroxy-2,3,4,5-tetrahydrodipicolinate => 2,3,4,5-Tetrahydrodipicolinate. 2,3,4,5-Tetrahydrodipicolinate + NAD+ + H2O <=> (2S,4S)-4-Hydroxy-2,3,4,5-tetrahydrodipicolinate + NADH + H+ (R04198, EC 1.17.1.8). Catalysed by 4-hydroxy-tetrahydrodipicolinate reductase: dapB (ACTSKR_12345).
- (2S,4S)-4-Hydroxy-2,3,4,5-tetrahydrodipicolinate => 2,3,4,5-Tetrahydrodipicolinate. 2,3,4,5-Tetrahydrodipicolinate + NADP+ + H2O <=> (2S,4S)-4-Hydroxy-2,3,4,5-tetrahydrodipicolinate + NADPH + H+ (R04199, EC 1.17.1.8). Catalysed by 4-hydroxy-tetrahydrodipicolinate reductase: dapB.
- 2,3,4,5-Tetrahydrodipicolinate => N-Succinyl-2-L-amino-6-oxoheptanedioate. Succinyl-CoA + 2,3,4,5-Tetrahydrodipicolinate + H2O <=> CoA + N-Succinyl-2-L-amino-6-oxoheptanedioate (R04365, EC 2.3.1.117). Catalysed by 2,3,4,5-tetrahydropyridine-2,6-dicarboxylate N-succinyltransferase: dapD (ACTSKR_09240).
